Pathway: Virion - Hepatitis viruses - Poecilia latipinna (sailfin molly)
KEGG pathway plai03272
Organism: Poecilia latipinna (sailfin molly) (Eukaryotes > Animals > Fishes > other Teleostei)
The steps and any description are KEGG's general ones. This genome's genes are matched to them by orthology.
Class: Genetic Information Processing > Information processing in viruses

[Genes]
fap (106958453): dipeptidyl peptidase 4-like [K01278; EC 3.4.14.5]
106964136: dipeptidyl peptidase 4-like isoform X1 [K01278; EC 3.4.14.5]
106934486: melanoma receptor tyrosine-protein kinase [K04361; EC 2.7.10.1]
egfra (106948569): epidermal growth factor receptor [K04361; EC 2.7.10.1]
cldn14 (106936473): claudin-14 [K06087]
cldn33b (106936933): putative claudin-24 [K06087]
106939931: claudin-15-like isoform X1 [K06087]
cldn15la (106940258): claudin-15-like [K06087]
cldn34a (106942177): claudin-34 [K06087]
106942756: claudin-4-like isoform X1 [K06087]
106942757: claudin-4-like [K06087]
106942758: claudin-4-like [K06087]
106943784: putative claudin-24 [K06087]
106943814: claudin-4-like [K06087]
106944458: claudin-9-like [K06087]
cldn26 (106944543): putative claudin-24 [K06087]
106945452: claudin-8-like [K06087]
106945460: claudin-17-like [K06087]
cldn8.1 (106945696): claudin-4-like [K06087]
cldnk (106946608): claudin-4-like [K06087]
106947571: claudin-4-like [K06087]
106947580: claudin-4-like [K06087]
106947587: claudin-4-like [K06087]
cldnj (106947600): claudin-4-like [K06087]
106947610: claudin-4-like [K06087]
106947618: claudin-4-like [K06087]
106947623: claudin-3-like [K06087]
106947632: claudin-4-like [K06087]
106947640: claudin-4-like [K06087]
cldn3c (106950047): claudin-3-like [K06087]
106950049: claudin-4-like [K06087]
106950050: claudin-4-like [K06087]
cldn29 (106950051): claudin-like protein ZF-A89 isoform X1 [K06087]
106950052: claudin-like protein ZF-A89 [K06087]
106950053: claudin-4-like [K06087]
106950054: claudin-like protein ZF-A89 [K06087]
106950055: claudin-4-like [K06087]
106950056: claudin-4-like [K06087]
106950637: claudin-7-B-like [K06087]
cldn11a (106951026): claudin-11 [K06087]
106952549: claudin-23-like [K06087]
106952606: claudin-23-like [K06087]
cldn15a (106954571): claudin-15 [K06087]
cldn2 (106954653): claudin-2 [K06087]
106954680: claudin-10-like isoform X1 [K06087]
106954692: claudin-10-like [K06087]
106954998: claudin-10-like [K06087]
106955530: claudin-19-like [K06087]
106955970: claudin-4-like [K06087]
106955981: claudin-4-like [K06087]
106955982: claudin-4-like isoform X1 [K06087]
106955983: claudin-4-like [K06087]
106955984: claudin-4-like [K06087]
cldn19 (106956032): claudin-19 isoform X1 [K06087]
106956390: claudin-1-like [K06087]
cldn23l (106956528): claudin-23-like [K06087]
cldn5a (106956808): claudin-5 [K06087]
cldn7a (106956931): claudin-7-A [K06087]
cldn35 (106957536): claudin-4-like [K06087]
106958058: claudin-4-like [K06087]
106958059: claudin-4-like [K06087]
106958064: claudin-4-like [K06087]
106958065: claudin-3-like [K06087]
cldn5b (106958271): claudin-5-like [K06087]
106958481: claudin-20-like [K06087]
106958593: claudin-10-like [K06087]
cldn10e (106958603): claudin-10-like [K06087]
cldn10d (106958604): claudin-10-like [K06087]
106961033: claudin-11-like [K06087]
cldn12 (106961806): claudin-12 [K06087]
cldn20 (106962115): claudin-20 [K06087]
cldn15lb (106962658): claudin-1 [K06087]
106950985: occludin-like [K06088]
hspg2 (106950833): basement membrane-specific heparan sulfate proteoglycan core protein isoform X1 [K06255]
cd9 (106953091): CD9 antigen isoform X1 [K06460]
cd9a (106956228): CD9 antigen-like isoform X1 [K06460]
106959566: CD9 antigen-like isoform X1 [K06460]
106959569: CD9 antigen-like [K06460]
106937478: CD63 antigen-like [K06497]
cd63 (106959142): CD63 antigen [K06497]
106947745: CD81 antigen-like [K06508]
cd81 (106959123): CD81 antigen [K06508]
lamp2 (106945459): lysosome-associated membrane glycoprotein 2 isoform X1 [K06528]
lamp1b (106955373): lysosome-associated membrane glycoprotein 1-like [K06528]
lamp1a (106955615): lysosome-associated membrane glycoprotein 1 [K06528]
106942753: tumor susceptibility gene 101 protein-like [K12183]
106953701: tumor susceptibility gene 101 protein-like [K12183]
106939601: charged multivesicular body protein 4b-like [K12194]
chmp4b (106952901): charged multivesicular body protein 4b [K12194]
106964971: charged multivesicular body protein 4b-like [K12194]
chmp1a (106941372): charged multivesicular body protein 1a [K12197]
chmp1b (106955732): charged multivesicular body protein 1b [K12197]
106964397: charged multivesicular body protein 1b-1-like [K12197]
pdcd6ip (106963098): programmed cell death 6-interacting protein isoform X1 [K12200]
ldlra (106954811): low-density lipoprotein receptor [K12473]
ldlrb (106959286): low-density lipoprotein receptor [K12473]
scarb1 (106948111): scavenger receptor class B member 1 [K13885]
106960037: sodium\/bile acid cotransporter-like [K14341]
slc10a1 (106960835): sodium\/bile acid cotransporter-like isoform X1 [K14341]
chmp7 (106945095): charged multivesicular body protein 7 isoform X1 [K15053]
ist1 (106957881): vacuolar protein sorting-associated protein IST1 [K19476]
